Photosynthesis > photophosphorylation > photosystem II > LHC-II complex > component LHCb4
Cucumis sativus L., MapMan bin assignment (PLAZA 5.0)

Identifier: 1.1.1.1.2
Parent bin: Photosynthesis > photophosphorylation > photosystem II > LHC-II complex

Genes assigned to this bin (1):
- CsaV3_4G026100
